UDP-alpha-D-glucuronate biosynthesis in Ruminococcus champanellensis 18P13 = JCM 17042

Class: Nucleotide-sugar biosynthesis. Proteins placed by automatic annotation (unreviewed entries).

Sub-pathway: UDP-alpha-D-glucuronate from UDP-alpha-D-glucose
Step 1 of 1: UDP-glucose 6-dehydrogenase (EC 1.1.1.22). Genes: RUM_09620 (D4LBY7)
  UDP-alpha-D-glucose + 2 NAD(+) + H2O = UDP-alpha-D-glucuronate + 2 NADH + 3 H(+) [RHEA:23596]
